MapMan bin: Cellular respiration
Species: Ostreococcus lucimarinus
Database: MapMan bin assignment (Mercator4 X4, Ensembl Plants 39)
Identifier: 2
Child terms with annotated genes: Cellular respiration > glycolysis (14); Cellular respiration > pyruvate oxidation (6); Cellular respiration > tricarboxylic acid cycle (13); Cellular respiration > oxidative phosphorylation (55)

Cellular respiration > glycolysis (14):
OSTLU_12614, OSTLU_13796, OSTLU_24989, OSTLU_27708, OSTLU_28765, OSTLU_29493, OSTLU_36521, OSTLU_37009, OSTLU_40662, OSTLU_46028, OSTLU_46355, OSTLU_6517, OSTLU_6889, OSTLU_6929

Cellular respiration > pyruvate oxidation (6):
OSTLU_12625, OSTLU_26614, OSTLU_29179, OSTLU_31760, OSTLU_4381, OSTLU_46874

Cellular respiration > tricarboxylic acid cycle (13):
OSTLU_46735, OSTLU_24535, OSTLU_30915, OSTLU_26919, OSTLU_26614, OSTLU_49109, OSTLU_31367, OSTLU_24671, OSTLU_43363, OSTLU_19841, OSTLU_29304, OSTLU_13405, DlsT

Cellular respiration > oxidative phosphorylation (55):
- OSTLU_9445 (hypothetical protein)
- OSTLU_94712 (predicted protein)
- OSTLU_7050 (hypothetical protein)
- AtpB (ATP synthase beta chain, mitochondrial precursor)
- OSTLU_4977 (predicted protein)
- OSTLU_28728 (predicted protein)
- OSTLU_43255 (hypothetical protein)
- OSTLU_13359 (predicted protein)
- OSTLU_40699 (hypothetical protein)
- OSTLU_32929 (hypothetical protein)
- OSTLU_26150 (predicted protein)
- OSTLU_28125 (predicted protein)
- OSTLU_26185 (predicted protein)
- NDA2 (NADH dehydrogenase, extrinsic)
- OSTLU_43606 (hypothetical protein)
- OSTLU_30256 (predicted protein)
- OSTLU_16269 (MC family transporter: uncoupling protein)
- OSTLU_16353 (hypothetical protein)
- OSTLU_32630 (F-ATPase family transporter: protons (mitochondrial))
- OSTLU_18502 (predicted protein)
- OSTLU_29009 (F-ATPase family transporter: protons (mitochondrial))
- OSTLU_93050 (hypothetical protein)
- OSTLU_41673 (predicted protein)
- OSTLU_36665 (predicted protein)
- OSTLU_34652 (predicted protein)
- OSTLU_27581 (hypothetical protein)
- OSTLU_37791 (predicted protein)
- OSTLU_35127 (F-ATPase family transporter: protons (mitochondrial))
- OSTLU_26781 (predicted protein)
- OSTLU_27824 (hypothetical protein)
- OSTLU_31661 (hypothetical protein)
- OSTLU_9512 (hypothetical protein)
- OSTLU_26030 (predicted protein)
- CYC1 (hypothetical protein)
- OSTLU_40894 (Oxa1 family transporter: 60 KD inner membrane protein OxaA-like protein)
- OSTLU_51888 (hypothetical protein)
- OSTLU_10461 (predicted protein)
- OSTLU_4970 (predicted protein)
- OSTLU_26726 (predicted protein)
- OSTLU_29536 (hypothetical protein)
- coxC (cytochrome c oxidase Cu chaperone; COX17)
- OSTLU_26714 (predicted protein)
- COX11 (cox 11/CtaG family of cytochrome oxidase assembly protein-like protein)
- OSTLU_29535 (hypothetical protein)
- OSTLU_36839 (hypothetical protein)
- OSTLU_31663 (F-ATPase family transporter: protons (mitochondrial))
- OSTLU_42287 (hypothetical protein)
- OSTLU_43184 (hypothetical protein)
- OSTLU_29176 (predicted protein)
- OSTLU_9533 (predicted protein)
- OSTLU_30586 (predicted protein)
- OSTLU_39049 (predicted protein)
- OSTLU_9210 (predicted protein)
- OSTLU_28952 (predicted protein)
- OSTLU_27073 (predicted protein)
